Regulon: Brast08G227000 targets
Species: Brachypodium stacei
Database: PlantRegMap
Method: promoter motif matches that lie in conserved elements or pass the FunTFBS conservation filter

Targets with a functional binding site (FunTFBS) (2):
Brast01G190200, Brast10G136400

Targets with a motif in a conserved element (36):
Brast03G105800, Brast01G387500, Brast04G330200, Brast10G162300, Brast03G169800, Brast01G207200, Brast01G387600, Brast04G061300, Brast03G067400, Brast02G087000, Brast01G194800, Brast09G167300, Brast02G204700, Brast05G181600, Brast09G104200, Brast06G128400, Brast05G109000, Brast03G277400, Brast09G057400, Brast09G073200, Brast04G277900, Brast09G202700, Brast02G269100, Brast09G104100, Brast01G373800,
Brast07G206000, Brast04G253700, Brast06G170800, Brast03G020600, Brast02G123200, Brast01G399600, Brast04G180700, Brast09G162400, Brast06G240300, Brast01G257100, Brast01G145100
